Pathway: Folate transport and metabolism - Arachidicoccus terrestris
KEGG pathway atee04981
Organism: Arachidicoccus terrestris (Prokaryotes > Bacteria > Bacteroidota > Arachidicoccus)
Derived from the reference map by orthology, which does not show that the pathway is active here.
Class: Organismal Systems > Digestive system

Genes
- K9M52_04795: 5-formyltetrahydrofolate cyclo-ligase [K01934; EC 6.3.3.2]
- K9M52_11625: dihydrofolate reductase [K00287; EC 1.5.1.3]
- K9M52_12480: serine hydroxymethyltransferase [K00600; EC 2.1.2.1]
- K9M52_11620: thymidylate synthase [K00560; EC 2.1.1.45]
- K9M52_17190: cobalamin-dependent protein [K00548; EC 2.1.1.13]
- K9M52_17195: homocysteine S-methyltransferase family protein [K00548; EC 2.1.1.13]
